One subsystem of EMBL GEMs Paracoccus homiensis DSM 17862, a genome-scale metabolic model of Paracoccus homiensis DSM 17862: 4 reactions and 2 genes.
The model file names no subsystems; reactions are grouped by the subsystem or pathway that their identifiers have in BiGG, VMH, KEGG or MetaCyc, so a group may be only a fragment of its pathway.

reaction | equation | compartment | EC | gene rule | PMID
2 Methylprop 2 enoyl CoA  2 Methylbut 2 enoyl CoA | H2O + Trans-2-Methylbut-2-enoyl-CoA ⇌ (S)-3-Hydroxy-2-methylbutyryl-CoA | cytosol | 4.2.1.17 | WP_090732581.1 | -
3 hydroxyacyl CoA dehydrogenase  2 Methylacetoacetyl CoA | Nicotinamide adenine dinucleotide + (S)-3-Hydroxy-2-methylbutyryl-CoA ⇌ H+ + Nicotinamide adenine dinucleotide - reduced + 2-Methyl-3-acetoacetyl-CoA | cytosol | 1.1.1.35 | - | -
2-Methylacetyl-CoA thiolase | Coenzyme A + 2-Methyl-3-acetoacetyl-CoA → Acetyl-CoA + Propanoyl-CoA | cytosol | 2.3.1.9 | WP_090734261.1 | -
2-oxoisovalerate dehydrogenase (acylating; 3-methyl-2-oxopentanoate) | (S)-3-Methyl-2-oxopentanoate + Coenzyme A + Nicotinamide adenine dinucleotide → CO2 + Nicotinamide adenine dinucleotide - reduced + 2-Methylbutanoyl-CoA | cytosol | 1.2.1.25 | - | -

Genes: WP_090732581.1, WP_090734261.1

Subsystem: Valine, leucine and isoleucine degradation